oleate beta-oxidation (thioesterase-dependent, yeast) in Paragemmobacter aquarius
Subsystem of Gemmobacter-aquarius (paromita98/RECONSTRUCTION-OF-GENOME-SCALE-METABOLIC-MODEL), a genome-scale metabolic model of Paragemmobacter aquarius. It holds 5 reactions and 1 gene.

reaction | equation | compartment | EC | gene rule | PMID
3-cis-Dodecenoyl-CoA delta3-cis-delta2-trans-isomerase | (3Z)-Dodecenoyl-CoA <=> H+ + (2E)-Dodecenoyl-CoA | cytosol | 5.3.3.8 | NZ_CP028918_1_3273665_3275830 | -
cis,cis-3,6-Dodecadienoyl-CoA delta3-cis-delta2-trans-isomerase | cis,cis-3,6-Dodecadienoyl-CoA <=> trans,cis-Lauro-2,6-dienoyl-CoA | cytosol | 5.3.3.8 | NZ_CP028918_1_3273665_3275830 | -
hexadecenoyl-coa cis-trans isomerization | Hexadecenoyl-CoA => H+ + (2E)-Hexadecenoyl-CoA | cytosol | 5.3.3.8 | NZ_CP028918_1_3273665_3275830 | -
Octadecenoyl-coa cis-trans isomerization | Octadecenoyl-CoA => (2E)-Octadecenoyl-CoA | cytosol | 5.3.3.8 | NZ_CP028918_1_3273665_3275830 | -
tetradecenoyl-coa cis-trans isomerization | Tetradecenoyl-CoA => H+ + (2E)-Tetradecenoyl-CoA | cytosol | 5.3.3.8 | NZ_CP028918_1_3273665_3275830 | -